Photosynthesis > photophosphorylation > photosystem II > LHC-II complex > component LHCb5
Lactuca sativa, MapMan bin assignment (PLAZA 5.0)

Identifier: 1.1.1.1.3
Parent bin: Photosynthesis > photophosphorylation > photosystem II > LHC-II complex

Genes assigned to this bin (2):
- Lsat_1_v5_gn_4_131820
- Lsat_1_v5_gn_9_69440
